MapMan bin: RNA processing > messenger ribonucleoparticle (mRNP) export > TREX/THO mRNP trafficking complex > THO subcomplex > component THOC5
Species: Calamus simplicifolius
Database: MapMan bin assignment (PLAZA 5.0)
Identifier: 16.10.1.1.4
Parent bin: RNA processing > messenger ribonucleoparticle (mRNP) export > TREX/THO mRNP trafficking complex > THO subcomplex

Genes assigned to this bin (2):
- CALSI_Maker00025546
- CALSI_Maker00025577
